FoF1-type ATP synthase in Dorea formicigenerans ATCC 27755

Genome GCF_025150245.1 (Clostridia); 8 of 12 orthologous groups present.

- AtpA, FoF1-type ATP synthase, alpha subunit (COG0056; EC 7.1.2.2): NQ560_RS14565 (WP_005335089.1, 502 aa)
- AtpD, FoF1-type ATP synthase, beta subunit (COG0055; EC 7.1.2.2): NQ560_RS14555 (WP_029730530.1, 466 aa)
- AtpG, FoF1-type ATP synthase, gamma subunit (COG0224; EC 7.1.2.2): NQ560_RS14560 (WP_005335090.1, 297 aa)
- AtpH, FoF1-type ATP synthase, delta subunit (COG0712; EC 7.1.2.2): NQ560_RS14570 (WP_005335087.1, 178 aa)
- AtpC, FoF1-type ATP synthase, epsilon subunit (COG0355; EC 7.1.2.2): NQ560_RS14550 (WP_005335094.1, 139 aa)
- AtpB, FoF1-type ATP synthase, membrane subunit a (COG0356; EC 7.1.2.2): NQ560_RS14585 (WP_005335082.1, 220 aa)
- AtpF, FoF1-type ATP synthase, membrane subunit b or b' (COG0711; EC 7.1.2.2): NQ560_RS14575 (WP_005335085.1, 166 aa)
- AtpE, FoF1-type ATP synthase, membrane subunit c/Archaeal/vacuolar-type H+-ATPase, subunit K (COG0636; EC 7.1.2.2): NQ560_RS14580 (WP_005335083.1, 72 aa)
Not found in this genome: AtpI (COG3312), AtpZ (COG5336), Atp1 (COG5756), AtpR (COG5757)
